AGORA2 Parabacteroides distasonis ERR2221129: Propanoate metabolism
Organism: Parabacteroides distasonis ERR2221129
6 reactions and 13 genes.
Reactions are grouped by the subsystem they have in other AGORA2 strains.

1. Acetoacetyl Coenzyme A:Acetate Coa-Transferase (AACOAT), EC 6.2.1.16
   Acetoacetate + ATP + Coenzyme A => Acetoacetyl-CoA + AMP + Diphosphate  (cytoplasm)
   Genes: unknown gene and (ERR2221129.contigs.RAST.CDS.2194 or ERR2221129.contigs.RAST.CDS.244 or ERR2221129.contigs.RAST.CDS.4477 or ERR2221129.contigs.RAST.CDS.836 or ERR2221129.contigs.RAST.CDS.183)

2. Methylmalonyl-CoA mutase (MMM2r), EC 5.4.99.2
   Succinyl-CoA <=> (R)-methylmalonyl-CoA(5-)  (cytoplasm)
   Genes: ERR2221129.contigs.RAST.CDS.3976 or ERR2221129.contigs.RAST.CDS.3977

3. methylmalonyl-CoA epimerase (MME), EC 5.1.99.1
   (R)-methylmalonyl-CoA(5-) <=> (S)-methylmalonyl-CoA(5-)  (cytoplasm)
   Genes: ERR2221129.contigs.RAST.CDS.3294

4. 2-Oxobutanoate formate lyase (OBTFL), EC 2.3.1.54
   2-Oxobutanoate + Coenzyme A => Formate + Propanoyl-CoA  (cytoplasm)
   Genes: ERR2221129.contigs.RAST.CDS.1667 or ERR2221129.contigs.RAST.CDS.4059 or ERR2221129.contigs.RAST.CDS.2677

5. Phosphate acetyltransferase (PTA2), EC 2.3.1.8
   hydrogenphosphate + Propanoyl-CoA => Coenzyme A + Propanoyl phosphate  (cytoplasm)
   Genes: ERR2221129.contigs.RAST.CDS.4036

6. Propionate kinase (PPAKr), EC 2.7.2.1
   ADP + Propanoyl phosphate <=> ATP + Propionate  (cytoplasm)
   Genes: ERR2221129.contigs.RAST.CDS.4037